Lipoprotein biosynthesis (N-acyl transfer) in Trinickia dinghuensis

Class: Protein modification. Proteins placed by automatic annotation (unreviewed entries).

Member: apolipoprotein N-acyltransferase (EC 2.3.1.269). Genes: lnt (DWV00_05165, A0A3D8K4J5)
  N-terminal S-1,2-diacyl-sn-glyceryl-L-cysteinyl-[lipoprotein] + a glycerophospholipid = N-acyl-S-1,2-diacyl-sn-glyceryl-L-cysteinyl-[lipoprotein] + a 2-acyl-sn-glycero-3-phospholipid + H(+) [RHEA:48228]
